Cyanoamino acid metabolism - Kurthia zopfii
KEGG pathway kzo00460
Organism: Kurthia zopfii (Prokaryotes > Bacteria > Bacilli > Kurthia)
The steps and any description are KEGG's general ones. This genome's genes are matched to them by orthology.
Class: Metabolism > Metabolism of other amino acids

Reactions:
- L-Asparagine => L-Aspartate. L-Asparagine + H2O <=> L-Aspartate + Ammonia (R00485, EC 3.5.1.1). Catalysed by L-asparaginase: ansB (NCTC404_01688).
- Glycine <=> L-Serine. 5,10-Methylenetetrahydrofolate + Glycine + H2O <=> Tetrahydrofolate + L-Serine (R00945, EC 2.1.2.1). Catalysed by glycine hydroxymethyltransferase: glyA (NCTC404_00452).
